F775_02482 targets
Aegilops tauschii, PlantRegMap

Method: promoter scan with the factor's binding motif, no further support

Genes with the motif in their promoter (297):
F775_31214, F775_27750, F775_05170, EPlATAG00000000456, F775_18289, F775_22499, EPlATAG00000001012, F775_21237, F775_12574, EPlATAG00000000507, F775_31801, EPlATAG00000000261, EPlATAG00000000981, F775_52615, EPlATAG00000001658, EPlATAG00000001104, F775_16220, F775_03693, F775_20145, F775_17797, EPlATAG00000010052, EPlATAG00000002759, F775_08112, F775_02191, F775_32939,
EPlATAG00000001037, EPlATAG00000001806, EPlATAG00000002377, EPlATAG00000001589, F775_13586, EPlATAG00000002084, EPlATAG00000001047, F775_30977, EPlATAG00000001085, EPlATAG00000001284, F775_02422, EPlATAG00000001244, F775_14093, F775_24304, EPlATAG00000001809, EPlATAG00000002920, EPlATAG00000001660, F775_12367, F775_43228, F775_17363, F775_22034, F775_14063, EPlATAG00000000063, F775_15143, EPlATAG00000000028,
F775_04739, EPlATAG00000001468, EPlATAG00000001727, EPlATAG00000001154, F775_03901, F775_28751, F775_16991, F775_07232, F775_33056, EPlATAG00000002488, EPlATAG00000001737, F775_42642, F775_12552, F775_01277, F775_29331, F775_42812, F775_29785, F775_00796, F775_14984, EPlATAG00000000811, F775_04518, F775_13189, F775_09764, EPlATAG00000010065, EPlATAG00000001480,
EPlATAG00000000297, F775_19330, EPlATAG00000000990, EPlATAG00000002385, EPlATAG00000000819, F775_03958, F775_42885, F775_43411, F775_20802, EPlATAG00000000834, F775_13779, EPlATAG00000002952, F775_27186, F775_42338, EPlATAG00000000919, EPlATAG00000001126, EPlATAG00000000093, EPlATAG00000001722, EPlATAG00000000035, F775_00444, EPlATAG00000002659, F775_30925, EPlATAG00000000452, F775_20175, F775_32409,
F775_06689, EPlATAG00000001821, F775_20940, EPlATAG00000002617, EPlATAG00000001704, F775_24655, EPlATAG00000000232, F775_08826, F775_14130, F775_30504, EPlATAG00000001176, F775_28842, EPlATAG00000000010, F775_12167, F775_30298, F775_10041, F775_00350, EPlATAG00000002446, EPlATAG00000000215, F775_06870, F775_16314, EPlATAG00000002233, F775_04738, F775_43667, F775_16309,
F775_18053, F775_22478, EPlATAG00000003003, F775_21593, F775_00329, EPlATAG00000002397, F775_00139, EPlATAG00000000957, F775_16087, F775_05109, F775_22035, F775_42637, F775_44079, F775_11676, EPlATAG00000002487, F775_13173, EPlATAG00000002802, F775_33113, F775_18506, F775_02001, EPlATAG00000000702, EPlATAG00000002681, EPlATAG00000002594, F775_14876, F775_09293,
F775_11678, F775_02960, F775_03826, EPlATAG00000001714, F775_23601, F775_10104, F775_16688, F775_32951, EPlATAG00000000606, F775_09414, F775_26476, EPlATAG00000002737, EPlATAG00000001471, F775_10414, F775_44016, F775_01061, EPlATAG00000002074, F775_27406, F775_27448, F775_09290, F775_29657, EPlATAG00000002851, EPlATAG00000002135, EPlATAG00000002958, EPlATAG00000001738,
EPlATAG00000000099, F775_25840, F775_06844, F775_06847, F775_31468, F775_43140, F775_30494, F775_20935, F775_10856, EPlATAG00000002608, F775_21568, F775_29495, F775_20346, F775_24027, EPlATAG00000001049, EPlATAG00000002165, EPlATAG00000000531, EPlATAG00000001245, F775_31451, F775_27727, F775_23931, EPlATAG00000001417, EPlATAG00000000970, F775_00328, F775_24291,
EPlATAG00000001810, EPlATAG00000000725, F775_23910, F775_06212, F775_19257, EPlATAG00000002535, F775_21611, EPlATAG00000000517, EPlATAG00000002579, F775_05132, EPlATAG00000000341, EPlATAG00000002873, F775_11195, F775_28531, F775_06253, F775_12852, F775_24874, EPlATAG00000000743, F775_10912, EPlATAG00000001189, EPlATAG00000001081, EPlATAG00000002002, EPlATAG00000002083, EPlATAG00000000466, EPlATAG00000001133,
EPlATAG00000001461, F775_04521, F775_13526, EPlATAG00000002542, EPlATAG00000002690, EPlATAG00000000509, F775_32787, F775_32229, EPlATAG00000001382, F775_08636, F775_07755, EPlATAG00000002783, F775_28562, F775_52527, EPlATAG00000001435, F775_19812, F775_03699, EPlATAG00000002540, F775_23412, EPlATAG00000002643, F775_18618, F775_24591, EPlATAG00000000013, EPlATAG00000001978, F775_01316,
F775_27293, EPlATAG00000001482, EPlATAG00000002661, F775_30160, F775_19427, EPlATAG00000000070, EPlATAG00000000717, F775_17936, F775_22647, F775_25448, EPlATAG00000001204, F775_26254, EPlATAG00000001198, EPlATAG00000000823, F775_10980, F775_33081, EPlATAG00000000203, F775_43338, EPlATAG00000001916, F775_23513, F775_27412, EPlATAG00000001642, F775_29586, F775_12317, EPlATAG00000001309,
EPlATAG00000001477, F775_11217, F775_31126, F775_22723, F775_12191, F775_11286, F775_30472, F775_05218, F775_31800, F775_26871, F775_06144, EPlATAG00000002682, F775_29305, EPlATAG00000001746, EPlATAG00000001858, EPlATAG00000001402, F775_23664, F775_03780, F775_14696, EPlATAG00000002719, EPlATAG00000002935, F775_09095
